Two-component system - Yersinia pseudotuberculosis IP 31758 (serotype O:1b)
KEGG pathway ypi02020
Organism: Yersinia pseudotuberculosis IP 31758 (serotype O:1b) (Prokaryotes > Bacteria > Enterobacteria > Yersinia)
Genes are placed on KEGG's reference pathway by orthology. The organism may not use every step.
Class: Environmental Information Processing > Signal transduction

Two-component signal transduction systems enable bacteria to sense, respond, and adapt to changes in their environment or in their intracellular state. Each two-component system consists of a sensor protein-histidine kinase (HK) and a response regulator (RR). In the prototypical two-component pathway, the sensor HK phosphorylates its own conserved His residue in response to a signal(s) in the environment. Subsequently, the phosphoryl group of HK is transferred onto a specific Asp residue on the RR. The activated RR can then effect changes in cellular physiology, often by regulating gene expression. Two-component pathways thus often enable cells to sense and respond to stimuli by inducing changes in transcription.

Interactions and regulation (reference wiring, genes placed by orthology):
* Key: -> activation, -| inhibition, => induced expression, =| repressed expression, --- binding, -+- dissociation, ..> indirect effect, -/- lost interaction, ... state change.
* Orthophosphate is linked to phoR (relation type not given)
* phoR -> phoB; YpsIP31758_1304 [phoB1] (phosphorylation)
* phoB => YpsIP31758_1835 [ALP]
* YpsIP31758_1304 [phoB1] => YpsIP31758_1835 [ALP]
* Nitrate/Nitrite is linked to narX (relation type not given)
* Magnesium cation is linked to phoQ (relation type not given)
* phoQ -> phoP (phosphorylation)
* phoP => YpsIP31758_1859 [pagO]
* Polymyxin B is linked to phoQ (relation type not given)
* Potassium cation is linked to envZ (relation type not given)
* envZ -> ompR (phosphorylation)
* ompR => YpsIP31758_2761 [ompC]; ompF
* D-Glucose 6-phosphate is linked to uhpC (relation type not given)
* uhpC -> uhpB
* uhpB -> uhpA (phosphorylation)
* rstB -> rstA (phosphorylation)
* cpxA -> cpxR2 (phosphorylation)
* cpxR2 => degP; YpsIP31758_0486 [mzrA]
* YpsIP31758_0486 [mzrA] -> envZ
* creC -> creB (phosphorylation)
* D-Glucose is linked to the complex of rcsC + YpsIP31758_1040 [rcsF] (relation type not given)
* the complex of rcsC + YpsIP31758_1040 [rcsF] -> YpsIP31758_2763 [rcsD] (phosphorylation)
* YpsIP31758_2763 [rcsD] -> rcsB (phosphorylation)
* csrA => barA
* barA -> uvrY (phosphorylation)
* Fe3+ is linked to basS (relation type not given)
* basS -> basR (phosphorylation)
* basR => arnB
* Copper is linked to YpsIP31758_2085 [cusS] (relation type not given)
* YpsIP31758_2085 [cusS] -> YpsIP31758_2084 [cusR] (phosphorylation)
* baeS -> baeR (phosphorylation)
* baeR => mdtD; acrD
* baeR =| mdtA; mdtB; mdtC
* Potassium cation -> kdpD
* kdpD -> kdpE (phosphorylation)
* kdpE => kdpA; kdpB; kdpC
* Ubiquinone/Menaquinone/2-Demethylmenaquinone -| YpsIP31758_0469 [arcB]
* YpsIP31758_0469 [arcB] -> YpsIP31758_3478 [arcA] (phosphorylation)
* glnD -> glnB
* glnB -> ntrB
* ntrB -> ntrC (phosphorylation)
* ntrC => glnA
* Zinc cation/Lead is linked to YpsIP31758_2821 [zraS] (relation type not given)
* YpsIP31758_2821 [zraS] -> zraR (phosphorylation)
* zraR => YpsIP31758_2822 [zraP]
* Nitrogen is linked to ntrB (relation type not given)
* YpsIP31758_1150 [glrK] -> the complex of YpsIP31758_1152 [glrR] + rpoN (phosphorylation)
* the complex of YpsIP31758_1152 [glrR] + rpoN => YpsIP31758_4309 [glmY]
* the complex of cheA + tsr group (tsr, tar, YpsIP31758_1618 [aer], YpsIP31758_4122 [tar], YpsIP31758_1631 [trg], YpsIP31758_1643 [tap], YpsIP31758_1492 [mcp], YpsIP31758_2753 [mcp]) + cheW -> cheY; cheB (phosphorylation)
* cheB -| tsr group (demethylation)
* cheR -> tsr group (methylation)
* YpsIP31758_3832 [ssrA] -> YpsIP31758_3833 [ssrB] (phosphorylation)
* YpsIP31758_3833 [ssrB] => YpsIP31758_3832 [ssrA]; YpsIP31758_3833 [ssrB]
* Pyruvate -> YpsIP31758_4007 [btsS]
* YpsIP31758_4007 [btsS] -> YpsIP31758_3221 [btsR] (phosphorylation)
* flgM/YpsIP31758_0637 [flgM] -| fliA2/fliA1

Genes:
* phoR (YpsIP31758_3135): phosphate regulon sensor kinase PhoR [K07636; EC 2.7.13.3]
* phoB (YpsIP31758_3136): phosphate regulon transcriptional regulatory protein PhoB [K07657]
* YpsIP31758_1304: DNA-binding response regulator [K07658]
* YpsIP31758_1835: alkaline phosphatase [K01077; EC 3.1.3.1]
* YpsIP31758_3134: phosphate-binding protein [K02040]
* pstS (YpsIP31758_4171): phosphate ABC transporter, phosphate-binding protein PstS [K02040]
* phoQ (YpsIP31758_1607): sensor protein PhoQ [K07637; EC 2.7.13.3]
* phoP (YpsIP31758_1608): transcriptional regulatory protein PhoP [K07660]
* YpsIP31758_1859: integral membrane protein [K07790]
* envZ (YpsIP31758_3979): osmolarity sensor protein EnvZ [K07638; EC 2.7.13.3]
* ompR (YpsIP31758_3980): transcriptional regulatory protein OmpR [K07659]
* YpsIP31758_2761: porin [K09475]
* ompF (YpsIP31758_2559): outer membrane protein F [K09476]
* cpxA (YpsIP31758_0083): sensor protein CpxA [K07640; EC 2.7.13.3]
* cpxR2 (YpsIP31758_0084): transcriptional regulatory protein CpxR [K07662]
* YpsIP31758_0486: conserved hypothetical protein [K25864]
* rstB (YpsIP31758_1825): sensor protein RstB [K07639; EC 2.7.13.3]
* rstA (YpsIP31758_1826): transcriptional regulatory protein RstA [K07661]
* degP (YpsIP31758_3323): protease Do [K04771; EC 3.4.21.107]
* creC (YpsIP31758_0876): sensor protein CreC [K07641; EC 2.7.13.3]
* creB (YpsIP31758_0875): transcriptional regulatory protein CreB [K07663]
* baeS (YpsIP31758_1211): signal transduction histidine-protein kinase BaeS [K07642; EC 2.7.13.3]
* baeR (YpsIP31758_1210): transcriptional regulatory protein BaeR [K07664]
* mdtA (YpsIP31758_1215): multidrug resistance protein MdtA [K07799]
* mdtB (YpsIP31758_1214): multidrug resistance protein MdtB [K07788]
* mdtC (YpsIP31758_1213): multidrug resistance protein MdtC [K07789]
* mdtD (YpsIP31758_1212): transporter, major facilitator family [K18326]
* acrD (YpsIP31758_1268): acriflavine resistance protein D [K18324]
* basS (YpsIP31758_3608): sensor protein BasS/PmrB [K07643; EC 2.7.13.3]
* basR (YpsIP31758_3607): transcriptional regulatory protein BasR/PmrA [K07771]
* arnB (YpsIP31758_1723): UDP-4-amino-4-deoxy-L-arabinose--oxoglutarate aminotransferase [K07806; EC 2.6.1.87]
* YpsIP31758_2085: heavy metal sensor histidine kinase [K07644; EC 2.7.13.3]
* YpsIP31758_2084: DNA-binding heavy metal response regulator [K07665]
* flhD (YpsIP31758_1634): flagellar transcriptional activator FlhD [K02403]
* flhC (YpsIP31758_1635): flagellar transcriptional activator FlhC [K02402]
* YpsIP31758_0653: flagellin [K02406]
* YpsIP31758_0654: flagellin [K02406]
* YpsIP31758_2281: flagellin [K02406]
* fliA2 (YpsIP31758_0660): flagellar operon sigma factor, sigma-28 [K02405]
* fliA1 (YpsIP31758_2280): RNA polymerase sigma factor for flagellar operon [K02405]
* motA2 (YpsIP31758_0661): chemotaxis protein MotA [K02556]
* motA1 (YpsIP31758_1636): chemotaxis protein motA [K02556]
* kdpD (YpsIP31758_1103): sensor protein KdpD [K07646; EC 2.7.13.3]
* kdpE (YpsIP31758_1102): KDP operon transcriptional regulatory protein KdpE [K07667]
* kdpA (YpsIP31758_1108): K+-transporting ATPase, A subunit [K01546]
* kdpB (YpsIP31758_1106): K+-transporting ATPase, B subunit [K01547; EC 7.2.2.6]
* kdpC (YpsIP31758_1104): K+-transporting ATPase, C subunit [K01548]
* YpsIP31758_0469: putative aerobic respiration control sensor protein ArcB [K07648; EC 2.7.13.3]
* YpsIP31758_3478: DNA-binding response regulator ArcA [K07773]
* dnaA (YpsIP31758_4153): chromosomal replication initiator protein DnaA [K02313]
* dcuB (YpsIP31758_3222): anaerobic C4-dicarboxylate transporter dcuB [K07792]
* YpsIP31758_2463: NAD-dependent malic enzyme [K00027; EC 1.1.1.38]
* YpsIP31758_4007: sensor histidine kinase [K27882; EC 2.7.13.3]
* YpsIP31758_3221: LytTr DNA-binding response regulator [K27883]
* narX (YpsIP31758_2123): nitrate/nitrite sensor protein NarX [K07673; EC 2.7.13.3]
* narP (YpsIP31758_1270): nitrate/nitrite response regulator protein NarP [K07685]
* frdA (YpsIP31758_3667): fumarate reductase, flavoprotein subunit [K00244; EC 1.3.5.1]
* frdB (YpsIP31758_3668): fumarate reductase, iron-sulfur protein [K00245; EC 1.3.5.1]
* frdC (YpsIP31758_3669): fumarate reductase, C subunit [K00246]
* frdD (YpsIP31758_3670): fumarate reductase, D subunit [K00247]
* uhpC (YpsIP31758_4078): regulatory protein UhpC [K07783]
* uhpB (YpsIP31758_4079): sensor histidine kinase UhpB [K07675; EC 2.7.13.3]
* uhpA (YpsIP31758_4080): transcriptional regulatory protein UhpA [K07686]
* YpsIP31758_2402: DNA-binding response regulator, LuxR family [K20264]
* YpsIP31758_1040: putative lipoprotein [K06080]
* rcsC (YpsIP31758_2765): sensor kinase protein RcsC [K07677; EC 2.7.13.3]
* YpsIP31758_2763: sensor histidine kinase [K07676; EC 2.7.13.3]
* rcsB (YpsIP31758_2764): capsular synthesis regulator component B [K07687]
* barA (YpsIP31758_3322): signal transduction histidine-protein kinase BarA [K07678; EC 2.7.13.3]
* uvrY (YpsIP31758_2253): response regulator UvrY [K07689]
* csrA (YpsIP31758_3237): carbon storage regulator [K03563]
* YpsIP31758_2161: sensor histidine kinase/response regulator [K07679; EC 2.7.13.3]
* YpsIP31758_2160: DNA-binding response regulator, LuxR family [K07688]
* YpsIP31758_1661: spore coat U domain protein [K27078]
* YpsIP31758_1665: conserved hypothetical protein [K27078]
* YpsIP31758_1666: hypothetical protein [K27078]
* YpsIP31758_1667: conserved hypothetical protein [K27078]
* YpsIP31758_1664: pilus assembly chaperone [K07346]
* YpsIP31758_0169: fimbrial usher protein [K07347]
* YpsIP31758_1365: fimbrial usher protein [K07347]
* YpsIP31758_1663: fimbrial usher protein [K07347]
* YpsIP31758_1677: fimbrial usher protein [K07347]
* YpsIP31758_2165: fimbrial usher protein [K07347]
* YpsIP31758_2676: fimbrial usher protein [K07347]
* YpsIP31758_0602: conserved hypothetical protein [K02279]
* YpsIP31758_0601: type II/III secretion system protein [K02280]
* YpsIP31758_0600: conserved hypothetical protein [K02282]
* YpsIP31758_0599: type II/IV secretion system protein [K02283; EC 7.4.2.8]
* YpsIP31758_0598: type II secretion system protein F domain protein [K12510]
* YpsIP31758_0597: type II secretion system protein [K12511]
* glnD (YpsIP31758_1011): protein-P-II uridylyltransferase [K00990; EC 2.7.7.59]
* glnB (YpsIP31758_1155): nitrogen regulatory protein P-II 1 [K04751]
* ntrB (YpsIP31758_0026): nitrogen regulation protein NR(II) [K07708; EC 2.7.13.3]
* ntrC (YpsIP31758_0025): nitrogen regulation protein NR(I) [K07712]
* glnA (YpsIP31758_0027): glutamine synthetase, type I [K01915; EC 6.3.1.2]
* YpsIP31758_2821: sensory box histidine kinase [K07709; EC 2.7.13.3]
* zraR (YpsIP31758_2820): transcriptional regulatory protein ZraR [K07713]
* YpsIP31758_2822: conserved hypothetical protein [K07803]
* dctA (YpsIP31758_4064): aerobic C4-dicarboxylate transport protein [K11103]
* rpoN (YpsIP31758_0441): RNA polymerase sigma-54 factor [K03092]
* YpsIP31758_1150: Putative sensor-like histidine kinase YfhK [K07711; EC 2.7.13.3]
* YpsIP31758_1152: sigma-54 dependent DNA-binding response regulator [K07715]
* YpsIP31758_4309: tke1 RNA [K15841]
* cheR (YpsIP31758_1644): chemotaxis protein methyltransferase [K00575; EC 2.1.1.80]
* YpsIP31758_1492: methyl-accepting chemotaxis transducer/sensory box protein [K03406]
* YpsIP31758_2753: methyl-accepting chemotaxis protein [K03406]
* tsr (YpsIP31758_0967): methyl-accepting chemotaxis protein [K05874]
* tar (YpsIP31758_1642): methyl-accepting chemotaxis protein [K05874]
* YpsIP31758_4122: methyl-accepting chemotaxis protein [K05875]
* YpsIP31758_1631: methyl-accepting chemotaxis protein [K05876]
* YpsIP31758_1643: methyl-accepting chemotaxis protein [K05877]
* YpsIP31758_1618: methyl-accepting chemotaxis protein [K03776]
* cheW (YpsIP31758_1639): chemotaxis protein CheW [K03408]
* cheA (YpsIP31758_1638): chemotaxis protein CheA [K03407; EC 2.7.13.3]
* cheY (YpsIP31758_1646): chemotaxis protein CheY [K03413]
* cheB (YpsIP31758_1645): chemotaxis response regulator protein-glutamate methylesterase [K03412; EC 3.1.1.61, 3.5.1.44]
* YpsIP31758_2399: TRAP transporter solute receptor, DctP family [K11688]
* YpsIP31758_2400: TRAP transporter, DctQ-like membrane protein [K11689]
* YpsIP31758_2401: TRAP transporter, DctM subunit [K11690]
* YpsIP31758_3832: putative sensor histidine kinase/response regulator EsrA [K14978]
* YpsIP31758_3833: putative DNA-binding response regulator EsrB [K14979]
* gltL (YpsIP31758_2923): glutamate/aspartate ABC transporter, ATP-binding protein [K10004; EC 7.4.2.1]
* gltK (YpsIP31758_2922): glutamate/aspartate ABC transporter, permease protein GltK [K10002]
* gltJ (YpsIP31758_2921): glutamate/aspartate ABC transporter, permease protein GltJ [K10003]
* gltI (YpsIP31758_2920): glutamate/aspartate ABC transporter, periplasmic glutamate/aspartate-binding protein [K10001]
* crp (YpsIP31758_3945): catabolite gene activator [K10914]
* YpsIP31758_0822: glutaminase [K01425; EC 3.5.1.2]
* YpsIP31758_2143: glutaminase [K01425; EC 3.5.1.2]
* cydA (YpsIP31758_2876): cytochrome d ubiquinol oxidase, subunit I [K00425; EC 7.1.1.7]
* cydB (YpsIP31758_2875): cytochrome d ubiquinol oxidase, subunit II [K00426; EC 7.1.1.7]
* YpsIP31758_2874: cyd operon protein YbgT [K00424; EC 7.1.1.7]
* YpsIP31758_1891: toxin ABC transporter, ATP-binding/permease protein [K12530]
* YpsIP31758_1890: type I secretion membrane fusion protein, HlyD family protein [K12532]
* YpsIP31758_1889: type I secretion system ATPase [K12531]
* YpsIP31758_0533: outer membrane efflux protein [K12340]
* YpsIP31758_0573: type I secretion outer membrane protein, TolC family [K12340]
* YpsIP31758_0184: UDP-N-acetylglucosamine 2-epimerase [K01791; EC 5.1.3.14]
* YpsIP31758_0185: UDP-glucose/GDP-mannose dehydrogenase family protein [K02472; EC 1.1.1.336]
* pemA (YpsIP31758_3511): pectinesterase A [K01051; EC 3.1.1.11]
* YpsIP31758_0637: putative anti-sigma-28 factor, FlgM [K02398]
* flgM (YpsIP31758_2327): negative regulator of flagellin synthesis [K02398]
